Organism: Kroppenstedtia pulmonis. Proteins placed by automatic annotation (unreviewed entries).

Sub-pathway: D-fructose 6-phosphate from N-acetylneuraminate
Step 5 of 5: glucosamine-6-phosphate deaminase (EC 3.5.99.6). Genes: nagB (GXN76_10855, A0A7D3XJK8)
  alpha-D-glucosamine 6-phosphate + H2O = beta-D-fructose 6-phosphate + NH4(+) [RHEA:12172]

Pathway: N-acetylneuraminate degradation (amino-sugar metabolism) in Kroppenstedtia pulmonis.
